A KEGG organism pathway
Organism: Fulvitalea axinellae (Prokaryotes > Bacteria > Bacteroidota > Fulvitalea)
The steps and any description are KEGG's general ones. This genome's genes are matched to them by orthology.

[Genes]
  cheR (FUAX_27250): chemotaxis protein R [K00575; EC 2.1.1.80]
  cheB2 (FUAX_27240): putative chemotaxis protein-glutamate methylesterase [K03412; EC 3.1.1.61, 3.5.1.44]

Name of this pathway: Bacterial chemotaxis - Fulvitalea axinellae
KEGG pathway fax02030
Class: Cellular Processes > Cell motility
